Hydrogen sulfide biosynthesis in Streptomyces pluripotens

Class: Sulfur metabolism. Proteins placed by automatic annotation (unreviewed entries).

Sub-pathway: sulfite from sulfate
Step 2 of 3: adenylyl-sulfate kinase (EC 2.7.1.25). Genes: cysC (LK07_27990, A0A221P567)
  adenosine 5'-phosphosulfate + ATP = 3'-phosphoadenylyl sulfate + ADP + H(+) [RHEA:24152]
